L-lysine degradation via saccharopine pathway in Tribonema minus

Class: Amino-acid degradation. Proteins placed by automatic annotation (unreviewed entries).

Other members. Genes: JKP88DRAFT_194518 (A0A835Z206)
